Pathway: RNA degradation - Pseudomonas kribbensis
KEGG pathway pke03018
Organism: Pseudomonas kribbensis (Prokaryotes > Bacteria > other Gammaproteobacteria > Pseudomonas)
Genes are placed on KEGG's reference pathway by orthology. The organism may not use every step.
Only part of this genome's gene assignments is listed here.
Class: Genetic Information Processing > Folding, sorting and degradation

[Genes]
- ppk1 (DLD99_27770): polyphosphate kinase 1 [K00937; EC 2.7.4.1]
- pnp (DLD99_04285): polyribonucleotide nucleotidyltransferase [K00962; EC 2.7.7.8]
- DLD99_24470: polynucleotide adenylyltransferase PcnB [K00970; EC 2.7.7.19]
- DLD99_06365: phosphopyruvate hydratase [K01689; EC 4.2.1.11]
- rho (DLD99_27730): transcription termination factor Rho [K03628]
- DLD99_01405: recombinase RecQ [K03654; EC 5.6.2.4]
- recQ (DLD99_08090): DNA helicase RecQ [K03654; EC 5.6.2.4]
- DLD99_02920: RNA-binding protein Hfq [K03666]
- DLD99_05215: ATP-dependent RNA helicase RhlB [K03732; EC 5.6.2.7]
- DLD99_04175: molecular chaperone DnaK [K04043]
- groL (DLD99_22740): chaperonin GroEL [K04077; EC 5.6.1.7]
- DLD99_20030: ATP-dependent RNA helicase [K05592; EC 5.6.2.7]
- DLD99_20855: ribonuclease E [K08300; EC 3.1.26.12]
- DLD99_27375: RNA pyrophosphohydrolase [K08311; EC 3.6.1.-]
- DLD99_25030: DEAD/DEAH box helicase [K11927; EC 5.6.2.7]
- DLD99_26910: DEAD/DEAH box helicase [K11927; EC 5.6.2.7]
- DLD99_02975: ribonuclease R [K12573; EC 3.1.13.1]
- ppk2 (DLD99_07625): polyphosphate kinase 2 [K22468; EC 2.7.4.34]
